Butanoate metabolism in Porphyrobacter mercurialis Coronado
Subsystem of EMBL GEMs Porphyrobacter mercurialis Coronado, a genome-scale metabolic model of Porphyrobacter mercurialis Coronado. It holds 3 reactions and 4 genes.
The model file names no subsystems; reactions are grouped by the subsystem or pathway that their identifiers have in BiGG, VMH, KEGG or MetaCyc, so a group may be only a fragment of its pathway.

1. Acetoin dehydrogenase (ACTD), EC 1.1.1.303
   Nicotinamide adenine dinucleotide + R Acetoin => H+ + Nicotinamide adenine dinucleotide - reduced + Diacetyl  (cytosol)
   Genes: WP_039097118.1

2. Acetoin dehydrogenase (ACTDa)
   Nicotinamide adenine dinucleotide phosphate + R Acetoin => H+ + Nicotinamide adenine dinucleotide phosphate - reduced + Diacetyl  (cytosol)
   Genes: WP_039097118.1

3. HCO3 equilibration reaction (HCO3E), EC 4.2.1.1
   CO2 + H2O <=> H+ + Bicarbonate  (cytosol)
   Genes: WP_039097440.1 or WP_039097745.1 or WP_052208740.1 (can also be spontaneous)

Genes: WP_039097118.1, WP_039097440.1, WP_039097745.1, WP_052208740.1